Protein homeostasis > protein quality control > ER Quality Control (ERQC) machinery > calnexin/calreticulin chaperone system
Musa acuminata, MapMan bin assignment (PLAZA 5.0)

Identifier: 19.1.1.1
Parent bin: Protein homeostasis > protein quality control > ER Quality Control (ERQC) machinery
Child terms with annotated genes: Protein homeostasis > protein quality control > ER Quality Control (ERQC) machinery > calnexin/calreticulin chaperone system > CNX-CRT cycle (9); Protein homeostasis > protein quality control > ER Quality Control (ERQC) machinery > calnexin/calreticulin chaperone system > UDP-glucose glycoprotein glucosyltransferase (UGGT) (1); Protein homeostasis > protein quality control > ER Quality Control (ERQC) machinery > calnexin/calreticulin chaperone system > alpha-1,2 mannosidase (MNS) (2); Protein homeostasis > protein quality control > ER Quality Control (ERQC) machinery > calnexin/calreticulin chaperone system > alpha-1,2 exomannosidase (MNL) (2)

Protein homeostasis > protein quality control > ER Quality Control (ERQC) machinery > calnexin/calreticulin chaperone system > CNX-CRT cycle (9):
Ma02_g02540, Ma03_g02260, Ma03_g25530, Ma05_g29490, Ma06_g13280, Ma10_g17390, Ma10_g17400, Ma11_g13680, Ma11_g23680

Protein homeostasis > protein quality control > ER Quality Control (ERQC) machinery > calnexin/calreticulin chaperone system > UDP-glucose glycoprotein glucosyltransferase (UGGT) (1):
Ma05_g14420

Protein homeostasis > protein quality control > ER Quality Control (ERQC) machinery > calnexin/calreticulin chaperone system > alpha-1,2 mannosidase (MNS) (2):
Ma06_g15930 Ma10_g14420

Protein homeostasis > protein quality control > ER Quality Control (ERQC) machinery > calnexin/calreticulin chaperone system > alpha-1,2 exomannosidase (MNL) (2):
Ma04_g27650, Ma10_g03130
